Organism: Phyllostachys edulis
Source: MapMan bin assignment (PLAZA 5.0)

Genes assigned to this bin (3):
- PH02Gene07132
- PH02Gene22630
- PH02Gene25795

MapMan bin: Nutrient uptake > sulfur assimilation > sulfite detoxification > sulfite oxidase
Identifier: 25.2.2.1
Parent bin: Nutrient uptake > sulfur assimilation > sulfite detoxification
